Pathway: Histidine metabolism - Roseomonas gilardii
KEGG pathway rgi00340
Organism: Roseomonas gilardii (Prokaryotes > Bacteria > Alphaproteobacteria > Roseomonas)
The steps and any description are KEGG's general ones. This genome's genes are matched to them by orthology.
Class: Metabolism > Amino acid metabolism

## Histidine biosynthesis, PRPP => histidine (module M00026, complete in this genome)
(1) 5-Phospho-alpha-D-ribose 1-diphosphate <=> 1-(5-Phospho-D-ribosyl)-ATP. 1-(5-Phospho-D-ribosyl)-ATP + Diphosphate <=> ATP + 5-Phospho-alpha-D-ribose 1-diphosphate (R01071, EC 2.4.2.17). Catalysed by ATP phosphoribosyltransferase: RGI145_12245; ATP phosphoribosyltransferase regulatory subunit: RGI145_10655.
(2) 1-(5-Phospho-D-ribosyl)-ATP => Phosphoribosyl-AMP. 1-(5-Phospho-D-ribosyl)-ATP + H2O <=> Phosphoribosyl-AMP + Diphosphate (R04035, EC 3.6.1.31). Catalysed by phosphoribosyl-ATP pyrophosphohydrolase: RGI145_15020.
(3) Phosphoribosyl-AMP => 5-(5-Phospho-D-ribosylaminoformimino)-1-(5-phosphoribosyl)-imidazole-4-carboxamide. Phosphoribosyl-AMP + H2O <=> 5-(5-Phospho-D-ribosylaminoformimino)-1-(5-phosphoribosyl)-imidazole-4-carboxamide (R04037, EC 3.5.4.19). Catalysed by phosphoribosyl-AMP cyclohydrolase: RGI145_10575.
(4) 5-(5-Phospho-D-ribosylaminoformimino)-1-(5-phosphoribosyl)-imidazole-4-carboxamide <=> N-(5'-Phospho-D-1'-ribulosylformimino)-5-amino-1-(5''-phospho-D-ribosyl)-4-imidazolecarboxamide (R04640, EC 5.3.1.16). Catalysed by phosphoribosylformimino-5-aminoimidazole carboxamide ribotide isomerase: RGI145_14975.
(5) N-(5'-Phospho-D-1'-ribulosylformimino)-5-amino-1-(5''-phospho-D-ribosyl)-4-imidazolecarboxamide => D-erythro-1-(Imidazol-4-yl)glycerol 3-phosphate. N-(5'-Phospho-D-1'-ribulosylformimino)-5-amino-1-(5''-phospho-D-ribosyl)-4-imidazolecarboxamide + L-Glutamine <=> D-erythro-1-(Imidazol-4-yl)glycerol 3-phosphate + 1-(5'-Phosphoribosyl)-5-amino-4-imidazolecarboxamide + L-Glutamate (R04558, EC 4.3.2.10). Catalysed by imidazole glycerol-phosphate synthase subunit HisF: RGI145_15015; imidazole glycerol-phosphate synthase subunit HisH: RGI145_14965.
(6) D-erythro-1-(Imidazol-4-yl)glycerol 3-phosphate => 3-(Imidazol-4-yl)-2-oxopropyl phosphate. D-erythro-1-(Imidazol-4-yl)glycerol 3-phosphate <=> 3-(Imidazol-4-yl)-2-oxopropyl phosphate + H2O (R03457, EC 4.2.1.19). Catalysed by imidazoleglycerol-phosphate dehydratase: RGI145_14955.
(7) 3-(Imidazol-4-yl)-2-oxopropyl phosphate <=> L-Histidinol phosphate. L-Histidinol phosphate + 2-Oxoglutarate <=> 3-(Imidazol-4-yl)-2-oxopropyl phosphate + L-Glutamate (R03243, EC 2.6.1.9). Catalysed by histidinol-phosphate aminotransferase: RGI145_01290.
(8) L-Histidinol phosphate => L-Histidinol. L-Histidinol phosphate + H2O <=> L-Histidinol + Orthophosphate (R03013, EC 3.1.3.15). Catalysed by histidinol-phosphatase: RGI145_01480.
(9) L-Histidinol => L-Histidinal. L-Histidinol + NAD+ <=> L-Histidinal + NADH + H+ (R03012, EC 1.1.1.23). Catalysed by histidinol dehydrogenase: RGI145_12250.
(10) L-Histidinal => L-Histidine. L-Histidinal + H2O + NAD+ <=> L-Histidine + NADH + H+ (R01163, EC 1.1.1.23). Catalysed by histidinol dehydrogenase: RGI145_12250.

## Histidine degradation, histidine => N-formiminoglutamate => glutamate (module M00045, partly present)
(1) L-Histidine => Urocanate. L-Histidine <=> Urocanate + Ammonia (R01168, EC 4.3.1.3). Catalysed by histidine ammonia-lyase: RGI145_09180.
(2) Urocanate => 4-Imidazolone-5-propanoate. 4-Imidazolone-5-propanoate <=> Urocanate + H2O (R02914, EC 4.2.1.49). Catalysed by urocanate hydratase: RGI145_09175.
(3) 4-Imidazolone-5-propanoate => N-Formimino-L-glutamate. 4-Imidazolone-5-propanoate + H2O <=> N-Formimino-L-glutamate (R02288, EC 3.5.2.7). Catalysed by imidazolonepropionase: RGI145_17040.
(4) N-Formimino-L-glutamate => N-Formyl-L-glutamate. N-Formimino-L-glutamate + H2O <=> N-Formyl-L-glutamate + Ammonia (R02286, EC 3.5.3.13). Catalysed by formimidoylglutamate deiminase: RGI145_17035.
(5) N-Formyl-L-glutamate => L-Glutamate. Reaction R00525. No gene is listed for this step.

## Further reactions
Imidazole-4-acetaldehyde => Imidazole-4-acetate. Imidazole-4-acetaldehyde + NAD+ + H2O <=> Imidazole-4-acetate + NADH + H+ (R04065, EC 1.2.1.3). Catalysed by aldehyde dehydrogenase (NAD+): RGI145_16255.
N-Methylhistamine => Methylimidazole acetaldehyde. N-Methylhistamine + H2O + Oxygen <=> Methylimidazole acetaldehyde + Ammonia + Hydrogen peroxide (R04674, EC 1.4.3.4). Catalysed by monoamine oxidase: RGI145_14215.

## Modules complete in this genome
Histidine biosynthesis, PRPP => histidine (M00026)
